Organism: Ostreococcus lucimarinus
Source: MapMan bin assignment (Mercator4 X4, Ensembl Plants 39)

Genes assigned to this bin (1):
- OSTLU_37349 (hypothetical protein)

MapMan bin: RNA processing > organelle machineries > RNA modification > tRNA adenine deamination > chloroplast-tRNA adenosine deaminase
Identifier: 16.10.4.2.1
Parent bin: RNA processing > organelle machineries > RNA modification > tRNA adenine deamination
